A KEGG organism pathway
Organism: Mesorhizobium onobrychidis (Prokaryotes > Bacteria > Alphaproteobacteria > Mesorhizobium)
Genes are placed on KEGG's reference pathway by orthology. The organism may not use every step.

[Reaction sequence 1]
1. Acetyl-CoA + Oxaloacetate <=> Citrate. Citrate + CoA <=> Acetyl-CoA + H2O + Oxaloacetate (R00351, EC 2.3.3.1). Catalysed by citrate synthase: gltA (IHQ72_20720).
2. Citrate <=> Isocitrate. Citrate <=> cis-Aconitate + H2O (R01325, EC 4.2.1.3). Catalysed by aconitate hydratase: acnA (IHQ72_04355). Then: Isocitrate <=> cis-Aconitate + H2O (R01900, EC 4.2.1.3). Catalysed by aconitate hydratase: acnA. Alternatively: Citrate <=> Isocitrate (R01324, EC 4.2.1.3). Catalysed by aconitate hydratase: acnA.
3. Isocitrate => 2-Oxoglutarate. Isocitrate + NADP+ <=> Oxalosuccinate + NADPH + H+ (R01899, EC 1.1.1.42). Catalysed by isocitrate dehydrogenase: IHQ72_23530. Then: Oxalosuccinate <=> 2-Oxoglutarate + CO2 (R00268, EC 1.1.1.42). Catalysed by isocitrate dehydrogenase: IHQ72_23530. Alternatively: Isocitrate + NADP+ <=> 2-Oxoglutarate + CO2 + NADPH + H+ (R00267, EC 1.1.1.42). Catalysed by isocitrate dehydrogenase: IHQ72_23530.
4. 2-Oxoglutarate + Enzyme N6-(lipoyl)lysine => [Dihydrolipoyllysine-residue succinyltransferase] S-succinyldihydrolipoyllysine. 2-Oxoglutarate + Thiamin diphosphate <=> 3-Carboxy-1-hydroxypropyl-ThPP + CO2 (R00621, EC 1.2.4.2). Catalysed by 2-oxoglutarate dehydrogenase E1 component: IHQ72_04475. Then: 3-Carboxy-1-hydroxypropyl-ThPP + Enzyme N6-(lipoyl)lysine <=> [Dihydrolipoyllysine-residue succinyltransferase] S-succinyldihydrolipoyllysine + Thiamin diphosphate (R03316, EC 1.2.4.2). Catalysed by 2-oxoglutarate dehydrogenase E1 component: IHQ72_04475. Alternatively: 2-Oxoglutarate + Enzyme N6-(lipoyl)lysine <=> [Dihydrolipoyllysine-residue succinyltransferase] S-succinyldihydrolipoyllysine + CO2 (R01700, EC 1.2.4.2). Catalysed by 2-oxoglutarate dehydrogenase E1 component: IHQ72_04475.
5. [Dihydrolipoyllysine-residue succinyltransferase] S-succinyldihydrolipoyllysine <=> Succinyl-CoA + Enzyme N6-(dihydrolipoyl)lysine. Succinyl-CoA + Enzyme N6-(dihydrolipoyl)lysine <=> CoA + [Dihydrolipoyllysine-residue succinyltransferase] S-succinyldihydrolipoyllysine (R02570, EC 2.3.1.61). Catalysed by 2-oxoglutarate dehydrogenase E2 component (dihydrolipoamide succinyltransferase): odhB (IHQ72_04480).
6. Enzyme N6-(dihydrolipoyl)lysine <=> Enzyme N6-(lipoyl)lysine. Enzyme N6-(dihydrolipoyl)lysine + NAD+ <=> Enzyme N6-(lipoyl)lysine + NADH + H+ (R07618, EC 1.8.1.4). Catalysed by dihydrolipoyl dehydrogenase: lpdA (IHQ72_04000), IHQ72_04495, lpdA (IHQ72_22140).
7. Succinyl-CoA <=> Succinate. ATP + Succinate + CoA <=> ADP + Orthophosphate + Succinyl-CoA (R00405, EC 6.2.1.5). Catalysed by succinyl-CoA synthetase alpha subunit: sucD (IHQ72_04470); succinyl-CoA synthetase beta subunit: sucC (IHQ72_04455).
8. Succinate <=> Fumarate. Quinone + Succinate <=> Hydroquinone + Fumarate (R02164, EC 1.3.5.1). Catalysed by succinate dehydrogenase flavoprotein subunit: IHQ72_04585; succinate dehydrogenase iron-sulfur subunit: IHQ72_04590; succinate dehydrogenase cytochrome b subunit: sdhC (IHQ72_04575); succinate dehydrogenase membrane anchor subunit: sdhD (IHQ72_04580).
9. Fumarate <=> (S)-Malate. (S)-Malate <=> Fumarate + H2O (R01082, EC 4.2.1.2). Catalysed by fumarate hydratase, class II: fumC (IHQ72_25310).
10. (S)-Malate <=> Oxaloacetate. (S)-Malate + NAD+ <=> Oxaloacetate + NADH + H+ (R00342, EC 1.1.1.37). Catalysed by malate dehydrogenase: mdh (IHQ72_04450).

[Reaction sequence 2]
1. Pyruvate + Thiamin diphosphate => 2-(alpha-Hydroxyethyl)thiamine diphosphate. Pyruvate + Thiamin diphosphate <=> 2-(alpha-Hydroxyethyl)thiamine diphosphate + CO2 (R00014, EC 1.2.4.1). Catalysed by pyruvate dehydrogenase E1 component subunit alpha: pdhA (IHQ72_22160); pyruvate dehydrogenase E1 component subunit beta: IHQ72_22155.
2. 2-(alpha-Hydroxyethyl)thiamine diphosphate + Enzyme N6-(lipoyl)lysine <=> [Dihydrolipoyllysine-residue acetyltransferase] S-acetyldihydrolipoyllysine + Thiamin diphosphate (R03270, EC 1.2.4.1). Catalysed by pyruvate dehydrogenase E1 component subunit alpha: pdhA; pyruvate dehydrogenase E1 component subunit beta: IHQ72_22155.
3. [Dihydrolipoyllysine-residue acetyltransferase] S-acetyldihydrolipoyllysine <=> Acetyl-CoA + Enzyme N6-(dihydrolipoyl)lysine. Acetyl-CoA + Enzyme N6-(dihydrolipoyl)lysine <=> CoA + [Dihydrolipoyllysine-residue acetyltransferase] S-acetyldihydrolipoyllysine (R02569, EC 2.3.1.12). Catalysed by pyruvate dehydrogenase E2 component (dihydrolipoyllysine-residue acetyltransferase): IHQ72_22150, IHQ72_33855.
- Alternative to steps 1-3: Pyruvate => Acetyl-CoA. Pyruvate + CoA + NAD+ <=> Acetyl-CoA + CO2 + NADH + H+ (R00209, EC 1.2.1.104). Catalysed by pyruvate dehydrogenase E1 component subunit alpha: pdhA; pyruvate dehydrogenase E1 component subunit beta: IHQ72_22155; dihydrolipoyl dehydrogenase: lpdA, IHQ72_04495; pyruvate dehydrogenase E2 component (dihydrolipoyllysine-residue acetyltransferase): IHQ72_22150, IHQ72_33855.
4. Enzyme N6-(dihydrolipoyl)lysine <=> Enzyme N6-(lipoyl)lysine. Reaction R07618 (lpdA, IHQ72_04495), as in step 6 of reaction sequence 1.

[Further reactions]
- Oxaloacetate => Phosphoenolpyruvate. ATP + Oxaloacetate <=> ADP + Phosphoenolpyruvate + CO2 (R00341, EC 4.1.1.49). Catalysed by phosphoenolpyruvate carboxykinase (ATP): IHQ72_01805.
- Pyruvate => Oxaloacetate. ATP + Pyruvate + HCO3- <=> ADP + Orthophosphate + Oxaloacetate (R00344, EC 6.4.1.1). Catalysed by pyruvate carboxylase: pyc (IHQ72_05745).

The pathway described above: Citrate cycle (TCA cycle) - Mesorhizobium onobrychidis
KEGG pathway moh00020
Class: Metabolism > Carbohydrate metabolism

[Modules complete in this genome]
- Citrate cycle, first carbon oxidation, oxaloacetate => 2-oxoglutarate (M00010)
- Citrate cycle, second carbon oxidation, 2-oxoglutarate => oxaloacetate (M00011)
- Gluconeogenesis, oxaloacetate => fructose-6P (M00003)
- Citrate cycle (TCA cycle, Krebs cycle) (M00009)
- Pyruvate oxidation, pyruvate => acetyl-CoA (M00307)
